Pathway: Monobactam biosynthesis - Deinococcus maricopensis
KEGG pathway dmr00261
Organism: Deinococcus maricopensis (Prokaryotes > Bacteria > Deinococcota > Deinococcus)
Derived from the reference map by orthology, which does not show that the pathway is active here.
Class: Metabolism > Biosynthesis of other secondary metabolites

Monobactams are beta-lactam antibiotics containing a monocyclic beta-lactam nucleus, which is structurally different from penicillin and cephalosporin core structures with another fused ring. This diagram shows biosynthesis of nocardicin A, a naturally occurring monobactam, via the pentapeptide formed by condensation of L-4-hydroxyphenylglycine (L-pHPG), L-arginine and L-serine. Other naturally occurring monobactams are also shown but the biosynthetic pathway is not yet fully characterized. Sulfazecin and other 3-aminomonobactamic acid derivatives are derived from serine or threonine, and tabtoxinine-beta-lactam is a phytotoxin. Aztreonam, a synthetic monobactam originally isolated as SQ 26,180 from Chromobacterium violaceum, is the first clinically used monobactam.

Reactions
  L-Aspartate => 4-Phospho-L-aspartate. ATP + L-Aspartate <=> ADP + 4-Phospho-L-aspartate (R00480, EC 2.7.2.4). Catalysed by aspartate kinase: Deima_1822.
  Sulfate => Adenylyl sulfate. ATP + Sulfate <=> Diphosphate + Adenylyl sulfate (R00529, EC 2.7.7.4). Catalysed by sulfate adenylyltransferase: Deima_1934.

Other genes on the map
  Deima_2680: aspartate-semialdehyde dehydrogenase [K00133; EC 1.2.1.11]
